One subsystem of AGORA2 Anaeroglobus geminatus F0357, a genome-scale metabolic model of Anaeroglobus geminatus F0357, version 2.01: 114 reactions and 88 genes.

1. Demand for ATP, Cytosolic
   ATP + H2O → ADP + H+ + phosphate  (cytosol)
   MetaNetX MNXR892

2. DNA replication
   → DNA replication  (cytosol)
   Genes: HMPREF0080_RS00135 and HMPREF0080_RS02775 and HMPREF0080_RS09725 and unknown genes and HMPREF0080_RS02990 and unknown genes and HMPREF0080_RS06715 and HMPREF0080_RS04120 and HMPREF0080_RS00230 and unknown gene and HMPREF0080_RS00130 and (HMPREF0080_RS05285 or HMPREF0080_RS05010) and HMPREF0080_RS05630 and HMPREF0080_RS05635 and unknown genes

3. Protein biosynthesis
   → Protein biosynthesis  (cytosol)
   Genes: HMPREF0080_RS03610 and HMPREF0080_RS05745 and HMPREF0080_RS06485 and unknown gene and HMPREF0080_RS04150 and HMPREF0080_RS08910 and HMPREF0080_RS04810 and HMPREF0080_RS04115 and HMPREF0080_RS08915 and HMPREF0080_RS08855 and HMPREF0080_RS01700 and HMPREF0080_RS05825 and HMPREF0080_RS04110 and HMPREF0080_RS08880 and HMPREF0080_RS05410 and unknown gene and HMPREF0080_RS08920 and HMPREF0080_RS08935 and HMPREF0080_RS04145 and HMPREF0080_RS08895 and HMPREF0080_RS03765 and unknown gene and HMPREF0080_RS07660 and HMPREF0080_RS08845 and unknown gene and HMPREF0080_RS02215 and HMPREF0080_RS00955 and HMPREF0080_RS08805 and HMPREF0080_RS02805 and HMPREF0080_RS02220 and HMPREF0080_RS01015 and unknown gene and HMPREF0080_RS06390 and HMPREF0080_RS03935 and HMPREF0080_RS00945 and unknown gene and HMPREF0080_RS05290 and HMPREF0080_RS03925 and HMPREF0080_RS00290 and HMPREF0080_RS08800 and unknown genes and HMPREF0080_RS04135 and HMPREF0080_RS07080 and HMPREF0080_RS08785 and unknown gene and HMPREF0080_RS08730 and HMPREF0080_RS00950 and HMPREF0080_RS03770 and HMPREF0080_RS07665 and HMPREF0080_RS08925 and HMPREF0080_RS09355 and HMPREF0080_RS08890 and HMPREF0080_RS02225 and HMPREF0080_RS03700 and HMPREF0080_RS08850 and HMPREF0080_RS06710 and HMPREF0080_RS08885 and HMPREF0080_RS07900 and unknown gene and HMPREF0080_RS07275 and HMPREF0080_RS00125 and unknown gene and HMPREF0080_RS08840 and HMPREF0080_RS08865 and HMPREF0080_RS01605 and HMPREF0080_RS08875 and HMPREF0080_RS08835 and HMPREF0080_RS00295 and HMPREF0080_RS04105 and HMPREF0080_RS02245 and HMPREF0080_RS05405 and HMPREF0080_RS03570 and HMPREF0080_RS06720 and HMPREF0080_RS08860 and HMPREF0080_RS03135 and HMPREF0080_RS08930

4. RNA transcription
   → RNA transcription  (cytosol)
   Genes: HMPREF0080_RS05415 and unknown gene and HMPREF0080_RS02830 and HMPREF0080_RS08790 and HMPREF0080_RS03495 and unknown gene and HMPREF0080_RS00120 and HMPREF0080_RS03825 and unknown gene and HMPREF0080_RS01205 and HMPREF0080_RS01145 and HMPREF0080_RS05845 and HMPREF0080_RS01275

Boundary reactions, cytosol, leaves the system: 4-Hydroxy-benzyl alcohol; 5-deoxyribose; Biotin.

Boundary reactions, extracellular space, both ways: meso-2,6-Diaminoheptanedioate; 2-Demethylmenaquinone 8; 3-methyl-2-oxopentanoate; 7-Aminoclonazepam; Acetate; Acetoacetate; N-acetyl-D-glucosamine; Adenosine; L-alanine; 7-Amino Nitrozepam; Arbutin; L-arginine; L-asparagine; (R)-3-hydroxybutyrate; Biotin; Butyrate; benzoate; Benzamide; calcium(2+); Cadmium; L-cysteinylglycine; Chloramphenicol; Chloride; Carbon dioxide; Co2+; chromate; Cu2+; Cytidine; Clonazepam; Deoxycytidine; laurate; Gemcitabine; 2,2-Difluorodeoxyuridine; Fe2+; Fe3+; Folate; Formate; D-Fructose; D-Galactose; galactitol; D-Glucosamine; D-glucose; L-glutamine; L-glutamate; glycine betaine; Glycerol; Oxidized glutathione; proton; Water; Hg2+; L-histidine; Hypoxanthine; L-isoleucine; Isobutyrate, 2-Methylpropanoate; Isocaproate; Isovalerate, 3-Methylbutanoate; potassium; L-lactate; L-leucine; L-lysine; Maltose; D-Mannose; D-Methionine; L-methionine; L-methionine-R-sulfoxide; L-Methionine Sulfoxide; magnesium; Mn2+; D-Mannitol; Menaquinone 8; Sodium; Nicotinate; Nitrosochloramphenicol; Ammonium; Nitrazepam, Benzalin, Neozepam; O2; octadecanoate (n-C18:0); Ornithine; Lead; L-phenylalanine; Protoheme; hydrogenphosphate; (R)-Pantothenate; Propionate; Diphosphate; L-proline; Pyridoxal; Ubiquinone-8; Riboflavin; Salicin; D-glucitol; L-serine; Siroheme; sulfate; Spermidine; Succinate; Sucrose; Thiamin; Thymidine; Trehalose; L-tryptophan; tetradecanoate (n-C14:0); L-tyrosine; uracil; L-valine; Zinc.

Boundary reactions, cytosol, both ways: Produced biomass.

Subsystem: Exchange/demand reaction